Organism: Triticum dicoccoides
Source: MapMan bin assignment (PLAZA 5.0)

RRNA (80):
TRIDC2AG014380, TRIDC3BG051620, TRIDC6AG034300, LOC119342089, TRIDC2BG020780, TRIDC2BG022860, TRIDC6AG004520, TRIDC6BG040960, TRIDC2BG033860, LOC119301817, LOC119277327, LOC119310044, LOC119323938, TRIDC4BG024620, LOC119329549, TRIDC2AG019100, TRIDC7BG025400, LOC119327678, LOC119317132, LOC119356418, TRIDC4AG024190, LOC119355413, TRIDC4AG005060, LOC119365594, LOC119348893,
NUFIP, RID2, LOC119353448, TRIDC4BG046640, LOC119355465, LOC119312637, LOC119290749, LOC119267262, LOC119312712, LOC119353443, LOC119285686, TRIDC2AG017210, LOC119339482, LOC119287527, TRIDC4AG054440, LOC119324292, LOC119323155, LOC119364070, TRIDC4BG040350, TRIDC2BG022880, LOC119340926, TRIDC1BG060970, TRIDC7AG034160, LOC119332300, TRIDC4BG003130,
TRIDC3AG048680, LOC119338293, TRIDC6AG015440, LOC119324288, LOC119349414, LOC119314451, LOC119362589, TRIDC6AG058840, LOC119285920, TRIDC7BG041000, LOC119275111, TRIDC7AG046680, LOC119354933, TRIDC2AG070470, LOC119314739, TRIDC6AG031350, LOC119362591, TRIDC2AG019110, LOC119322631, LOC119329975, LOC119364537, LOC119364593, LOC119326288, TRIDC6BG021220, TRIDC3AG048040,
TRIDC2BG076180, LOC119362533, TRIDC3AG045570, LOC119311050, TRIDC4AG010230

Large ribosomal subunit (335):
TRIDC7AG036680, LOC119356225, TRIDC6AG043810, TRIDC4BG052190, TRIDC7AG043180, TRIDC2AG047450, TRIDC5BG004510, LOC119354816, TRIDC7AG019140, TRIDC6AG002090, TRIDC5BG058410, LOC119301161, TRIDC5BG047140, TRIDC1BG052730, TRIDC2BG054940, LOC119362517, LOC119340251, TRIDC3BG021910, LOC119301735, LOC119328526, LOC119362331, LOC119365393, TRIDC5BG058440, TRIDC7AG034790, TRIDC1BG018280,
LOC119286938, TRIDC5AG015890, LOC119308693, LOC119368511, TRIDC6BG066740, LOC119364231, LOC119336859, LOC119296247, TRIDC5BG064420, LOC119303954, TRIDC3BG068960, TRIDC2AG022730, TRIDC6BG066780, LOC119324456, TRIDC5AG012740, TRIDC2AG013250, TRIDC7AG058530, TRIDC4AG021600, LOC119287178, LOC119310796, TRIDC7AG068820, TRIDC7AG008850, TRIDC5AG025940, TRIDC7BG066620, TRIDC3BG004260,
TRIDC5BG061310, TRIDC1AG065070, LOC119294740, TRIDC2AG014890, TRIDC3AG042990, LOC119322647, TRIDC7BG035670, TRIDC3BG029900, LOC119341824, TRIDC4BG057980, TRIDC5BG045900, TRIDC7BG040110, LOC119320390, TRIDC1BG034610, LOC119362458, LOC119329299, TRIDC2BG034020, TRIDC2AG035570, TRIDC4BG001200, TRIDC4BG050910, TRIDC5AG004300, LOC119309436, TRIDC7BG013800, LOC119353629, TRIDC7AG033070,
LOC119330747, TRIDC6AG031340, LOC119277556, TRIDC6BG068890, LOC119269537, TRIDC2BG044540, TRIDC2BG026650, TRIDC5AG060430, LOC119329133, LOC119300399, TRIDC1AG025140, TRIDC1AG058820, TRIDC3BG022470, TRIDC1BG067710, LOC119320440, TRIDC1AG022580, LOC119353349, TRIDC5AG047380, TRIDC1BG039490, TRIDC2BG011270, TRIDC5AG041970, TRIDC6AG011500, TRIDC1BG068070, LOC119296067, TRIDC7BG042420,
TRIDC5AG041950, LOC119364496, LOC119362289, TRIDC7AG019730, TRIDC3BG065460, TRIDC5AG072570, TRIDC2AG065290, LOC119362794, TRIDC1BG061190, TRIDC2AG055310, TRIDC2AG027860, LOC119329599, TRIDC2AG042480, LOC119354707, TRIDC2BG069370, TRIDC1BG030170, TRIDC4AG018490, TRIDC4BG026150, LOC119288272, LOC119367255, TRIDC4BG016840, LOC119268689, LOC119267986, TRIDC5AG054550, LOC119306647,
TRIDC7BG025320, TRIDC5BG056970, TRIDC6BG063270, TRIDC5BG005100, TRIDC6BG002170, TRIDC7AG013880, LOC119365456, LOC119327825, LOC119364053, TRIDC6AG053970, TRIDC7BG063140, TRIDC1BG025880, LOC119286374, TRIDC3AG037140, LOC119277679, TRIDC4AG061160, LOC119339501, LOC119355104, TRIDC7AG033990, TRIDC7BG027890, TRIDC1AG034000, LOC119340147, TRIDC1AG041240, LOC119353175, TRIDC4BG030210,
TRIDC2BG058060, TRIDC5BG026710, LOC119353208, TRIDC1AG034190, LOC119363078, TRIDC3AG067470, TRIDC5BG076070, LOC119288274, LOC119307896, LOC119268300, TRIDC6AG057260, LOC119319635, TRIDC7AG058350, TRIDC4AG030260, TRIDC2BG067600, TRIDC1BG012990, LOC119300751, LOC119286405, LOC119311663, TRIDC5AG054240, TRIDC7AG047480, TRIDC7BG035680, TRIDC7BG034470, TRIDC6AG032670, LOC119301570,
TRIDC5AG060480, TRIDC6BG044630, LOC119298904, LOC119363456, TRIDC7AG042020, TRIDC3AG054470, TRIDC7BG043650, LOC119329349, TRIDC1BG027270, TRIDC2AG022840, TRIDC1AG014450, TRIDC5AG073210, LOC119276606, TRIDC2AG028250, LOC119337288, TRIDC7AG001840, TRIDC5BG006600, TRIDC3BG001280, LOC119322688, TRIDC4BG030350, TRIDC3AG001870, LOC119335276, TRIDC6BG025470, TRIDC1AG045670, TRIDC2AG062310,
TRIDC2BG015990, TRIDC5BG067600, LOC119356350, TRIDC2AG003220, TRIDC5AG043200, TRIDC5BG064450, TRIDC3BG048950, LOC119299854, LOC119364596, TRIDC7AG047500, LOC119291977, LOC119323228, TRIDC1AG033780, TRIDC5AG063010, TRIDC7BG050990, TRIDC5AG052800, TRIDC7BG008740, TRIDC3AG040010, LOC119322156, TRIDC1BG010360-1502, LOC119329572, LOC119294507, TRIDC6AG035160, TRIDC5BG064400, TRIDC5BG047560,
TRIDC4AG032690, TRIDC1AG029150, TRIDC2AG031290, TRIDC5AG034730, TRIDC7BG035580, TRIDC2AG008590, TRIDC3AG017180, TRIDC6BG027720, TRIDC4BG057920, LOC119318196, LOC119307743, TRIDC2AG013110, LOC119337545, TRIDC1BG036320, LOC119335570, TRIDC7BG034610, TRIDC6BG037750, TRIDC1BG010360-91956, TRIDC6BG050410, TRIDC6AG020460, TRIDC5AG030630, TRIDC4AG069960, LOC119336416, LOC119286973, TRIDC5BG051100,
TRIDC4BG050050, TRIDC3BG045150, TRIDC5AG054440, TRIDC7BG026250, TRIDC4AG001040, LOC119309769, LOC119353817, LOC119329558, TRIDC1BG017100, LOC119295402, TRIDC4AG061660, TRIDC2BG089860, TRIDC1BG019620, LOC119269663, LOC119363910, LOC119363004, LOC119316816, TRIDC5AG042500, TRIDC1AG056330, TRIDC2BG016120, TRIDC2BG013840, TRIDC7AG073720, TRIDC3BG040800, TRIDC3AG037730, TRIDC6BG041820,
LOC119338526, LOC119336688, TRIDC7AG017760, TRIDC4AG020120, LOC119291806, TRIDC6BG062830, LOC119276567, TRIDC2BG037670, TRIDC5BG073690, LOC119367565, LOC119349451, TRIDC4AG011730, TRIDC6AG061680, LOC119319217, TRIDC2AG064950, TRIDC7AG044230, TRIDC2BG016500, LOC119311682, TRIDC1AG056810, TRIDC3BG001260, TRIDC2AG001480, LOC119337431, TRIDC1BG074310, TRIDC5BG068890, TRIDC5BG027080,
TRIDC6AG057230, LOC119341112, LOC119267496, LOC119326702, TRIDC2BG045590, LOC119308121, TRIDC6AG050400, TRIDC5AG004740, TRIDC5AG053290, TRIDC1BG044880, TRIDC7BG007060, LOC119354916, TRIDC5AG064900, TRIDC6AG023580, LOC119355106, TRIDC5BG045930, TRIDC4AG056130, TRIDC4BG046170, TRIDC1BG065270, TRIDC4AG063090, TRIDC4AG063900, TRIDC2AG051280, LOC119294769, TRIDC1AG021710, TRIDC5AG033680,
TRIDC4AG029210, TRIDC2AG013000, TRIDC5AG064340, LOC119324509, TRIDC7AG063100, LOC119303182, TRIDC5AG002810, LOC119301007, LOC119293455, TRIDC1BG046930

Small ribosomal subunit (212):
LOC119267214, LOC119267658, LOC119269335, LOC119269494, LOC119269605, LOC119269918, LOC119270770, LOC119271985, LOC119275531, LOC119275595, LOC119276957, LOC119277422, LOC119277929, LOC119284523, LOC119286235, LOC119286704, LOC119287313, LOC119287621, LOC119291665, LOC119291804, LOC119294986, LOC119296134, LOC119300635, LOC119300716, LOC119303433,
LOC119303538, LOC119303763, LOC119306814, LOC119307050, LOC119310617, LOC119310991, LOC119312086, LOC119312195, LOC119312459, LOC119314633, LOC119315412, LOC119317095, LOC119317739, LOC119323271, LOC119323936, LOC119324710, LOC119326170, LOC119327910, LOC119328946, LOC119329316, LOC119329365, LOC119330608, LOC119335377, LOC119337070, LOC119338082,
LOC119341217, LOC119349028, LOC119353005, LOC119353758, LOC119353792, LOC119353945, LOC119354373, LOC119356163, LOC119356714, LOC119362066, LOC119362858, LOC119362937, LOC119362977, LOC119363239, LOC119363919, LOC119364032, LOC119365319, LOC119365947, LOC119366426, LOC119367919, LOC119368892, TRIDC1AG009290, TRIDC1AG015550, TRIDC1AG024160, TRIDC1AG042740,
TRIDC1AG043390, TRIDC1AG048440, TRIDC1AG048620, TRIDC1AG055510, TRIDC1AG055600, TRIDC1AG058540, TRIDC1AG059330, TRIDC1BG006790, TRIDC1BG011490, TRIDC1BG019250, TRIDC1BG022460, TRIDC1BG029370, TRIDC1BG030500, TRIDC1BG048570, TRIDC1BG053260, TRIDC1BG055080, TRIDC1BG055330, TRIDC1BG063850, TRIDC2AG007270, TRIDC2AG013930, TRIDC2AG018640, TRIDC2AG019280, TRIDC2AG019440, TRIDC2AG019750, TRIDC2AG021810,
TRIDC2AG022480, TRIDC2AG034880, TRIDC2AG036770, TRIDC2AG039930, TRIDC2AG042750, TRIDC2AG043900, TRIDC2AG059360, TRIDC2AG061040, TRIDC2AG063940, TRIDC2AG064950, TRIDC2AG078380, TRIDC2BG008450, TRIDC2BG016790, TRIDC2BG023100, TRIDC2BG023770, TRIDC2BG025750, TRIDC2BG026230, TRIDC2BG036900, TRIDC2BG045830, TRIDC2BG046580, TRIDC2BG062630, TRIDC2BG064680, TRIDC2BG068140, TRIDC2BG069370, TRIDC2BG077320,
TRIDC2BG084850, TRIDC3AG010340, TRIDC3AG021880, TRIDC3AG021970, TRIDC3AG039410, TRIDC3AG049700, TRIDC3AG050820, TRIDC3AG051230, TRIDC3AG072090, TRIDC3AG075170, TRIDC3BG007030, TRIDC3BG026040, TRIDC3BG044470, TRIDC3BG054260, TRIDC3BG055990, TRIDC3BG056010, TRIDC3BG057790, TRIDC3BG060750, TRIDC3BG083230, TRIDC3BG086460, TRIDC4AG015770, TRIDC4AG026810, TRIDC4AG030330, TRIDC4AG039140, TRIDC4AG046750,
TRIDC4BG000340, TRIDC4BG010920, TRIDC4BG012780, TRIDC4BG020210, TRIDC4BG020240, TRIDC4BG027960, TRIDC4BG033080, TRIDC4BG048640, TRIDC5AG004730, TRIDC5AG006570, TRIDC5AG016290, TRIDC5AG020730, TRIDC5AG023420, TRIDC5AG024040, TRIDC5AG027970, TRIDC5AG040130, TRIDC5AG042720, TRIDC5AG043140, TRIDC5AG046200, TRIDC5AG062500, TRIDC5AG063640, TRIDC5AG065880, TRIDC5AG067710, TRIDC5BG004280, TRIDC5BG007670,
TRIDC5BG017900, TRIDC5BG018380, TRIDC5BG021550, TRIDC5BG024360, TRIDC5BG024570, TRIDC5BG025240, TRIDC5BG029280, TRIDC5BG063290, TRIDC5BG066920, TRIDC5BG068210, TRIDC5BG070710, TRIDC5BG072980, TRIDC5BG082010, TRIDC6AG025930, TRIDC6AG027640, TRIDC6BG013590, TRIDC6BG030900, TRIDC6BG035840, TRIDC6BG040770, TRIDC6BG051910, TRIDC7AG004620, TRIDC7AG015690, TRIDC7AG044220, TRIDC7AG044310, TRIDC7AG062060,
TRIDC7AG063070, TRIDC7AG065460, TRIDC7BG035520, TRIDC7BG035530, TRIDC7BG039260, TRIDC7BG056720, TRIDC7BG056750, TRIDC7BG058790, TRIDC7BG060170, TRIDC7BG060790, TRIDC7BG064430, TRIDC7BG067260

Assembly (2):
- TRIDC2BG022320
- LOC119353626 (probable protein arginine N-methyltransferase 3)

MapMan bin: Protein biosynthesis > ribosome biogenesis
Identifier: 17.1
Parent bin: Protein biosynthesis
Child terms with annotated genes: Protein biosynthesis > ribosome biogenesis > rRNA biosynthesis (80); Protein biosynthesis > ribosome biogenesis > large ribosomal subunit (LSU) (335); Protein biosynthesis > ribosome biogenesis > small ribosomal subunit (SSU) (212); Protein biosynthesis > ribosome biogenesis > ribosome assembly (2)
